MapMan bin: RNA biosynthesis > RNA polymerase III-dependent transcription > TATA-box-binding protein (TBP)
Species: Ceratophyllum demersum
Database: MapMan bin assignment (PLAZA 5.0)
Identifier: 15.4.1
Parent bin: RNA biosynthesis > RNA polymerase III-dependent transcription

Genes assigned to this bin (4):
CDE05G3016, CDE07G0215, CDE04G0346, CDE02G2982
